EMBL GEMs Halomonas shengliensis CGMCC 1 6444: Nucleotides
Organism: Halomonas shengliensis CGMCC 1 6444
3 reactions and 3 genes.
The model file names no subsystems; reactions are grouped by the subsystem or pathway that their identifiers have in BiGG, VMH, KEGG or MetaCyc, so a group may be only a fragment of its pathway.

- CMP + CTP <=> 2 CDP in the cytosol. Adenylate kinase, encoded by WP_089680616.1.
- CTP + DCMP <=> CDP + DCDP in the cytosol. Adenylate kinase, encoded by WP_089680616.1.
- ATP + H+ + Sulfate => Adenosine 5'-phosphosulfate + Diphosphate in the cytosol. Sulfate adenylyltransferase (EC 2.7.7.4), encoded by WP_089678057.1 and WP_089679962.1.